Pyruvate fermentation in Tissierella creatinophila DSM 6911

Class: Fermentation. Proteins placed by automatic annotation (unreviewed entries).

Sub-pathway: formate from pyruvate
Step 1 of 1: formate C-acetyltransferase (EC 2.3.1.54). Genes: pflB (TICRE_12140, A0A1U7M669)
  formate + acetyl-CoA = pyruvate + CoA [RHEA:11844]
